One subsystem of EMBL GEMs Dasania marina DSM 21967, a genome-scale metabolic model of Dasania marina DSM 21967: 3 reactions and 5 genes.
The model file names no subsystems; reactions are grouped by the subsystem or pathway that their identifiers have in BiGG, VMH, KEGG or MetaCyc, so a group may be only a fragment of its pathway.

1. Pyruvate carboxylase, EC 6.4.1.1
   ATP + Bicarbonate + Pyruvate -> ADP + H+ + Oxaloacetate + Phosphate  (cytosol)
   Genes: WP_019530914.1 or WP_020700268.1

2. Pyruvate dehydrogenase (dihydrolipoamide dehydrogenase) reversible, EC 1.8.1.4
   NAD+ + Dihydrolipoamide -> H+ + NADH + Lipoamide  (cytosol)
   Genes: WP_019529121.1 or WP_019529239.1

3. Oxoglutarate dehydrogenase (lipoamide), EC 1.2.4.2
   2-Oxoglutarate + H+ + Lipoamide <-> CO2 + S Succinyldihydrolipoamide  (cytosol)
   Genes: WP_019529241.1

Genes: WP_019529241.1, WP_019530914.1, WP_020700268.1, WP_019529121.1, WP_019529239.1

Subsystem: TCA cycle